Organism: Melaminivora alkalimesophila. Proteins placed by automatic annotation (unreviewed entries).

Other members. Genes: DFR36_103315 (A0A317RCS6)

Pathway: lacto-N-neotetraose biosynthesis (glycan metabolism) in Melaminivora alkalimesophila.
